Chorismate biosynthesis in Mucilaginibacter mali

Class: Metabolic intermediate biosynthesis. Proteins placed by automatic annotation (unreviewed entries).

Sub-pathway: chorismate from D-erythrose 4-phosphate and phosphoenolpyruvate
Step 3 of 7: 3-dehydroquinate dehydratase (EC 4.2.1.10). Genes: aroQ (HQ865_08615, A0A7D4TNF5)
  3-dehydroquinate = 3-dehydroshikimate + H2O [RHEA:21096]
Step 5 of 7: shikimate kinase (EC 2.7.1.71). Genes: aroK (HQ865_18930, A0A7D4TPF4)
  shikimate + ATP = 3-phosphoshikimate + ADP + H(+) [RHEA:13121]
Step 6 of 7: 3-phosphoshikimate 1-carboxyvinyltransferase (EC 2.5.1.19). Genes: aroA (HQ865_07845, A0A7D4QRN1)
  3-phosphoshikimate + phosphoenolpyruvate = 5-O-(1-carboxyvinyl)-3-phosphoshikimate + phosphate [RHEA:21256]
Step 7 of 7: chorismate synthase (EC 4.2.3.5). Genes: aroC (HQ865_07840, A0A7D4PT65)
  5-O-(1-carboxyvinyl)-3-phosphoshikimate = chorismate + phosphate [RHEA:21020]
